# Fatty acid biosynthesis - Corynebacterium kutscheri
KEGG pathway cku00061
Organism: Corynebacterium kutscheri (Prokaryotes > Bacteria > Actinomycetota > Corynebacterium)
The steps and any description are KEGG's general ones. This genome's genes are matched to them by orthology.
Class: Metabolism > Lipid metabolism

## Fatty acid biosynthesis, elongation (module M00083, complete in this genome)
Step 1: Acetyl-[acyl-carrier protein] + Malonyl-[acyl-carrier protein] => Acetoacetyl-[acp]. Acetyl-[acyl-carrier protein] + Malonyl-[acyl-carrier protein] <=> Acetoacetyl-[acp] + CO2 + Acyl-carrier protein (R04355, EC 2.3.1.-). Catalysed by fatty acid synthase, bacteria type: fas (UL82_03150), UL82_09180.
Step 2: Acetoacetyl-[acp] <=> (3R)-3-Hydroxybutanoyl-[acyl-carrier protein]. (3R)-3-Hydroxybutanoyl-[acyl-carrier protein] + NADP+ <=> Acetoacetyl-[acp] + NADPH + H+ (R04533, EC 2.3.1.-). Catalysed by fatty acid synthase, bacteria type: fas, UL82_09180.
Step 3: (3R)-3-Hydroxybutanoyl-[acyl-carrier protein] <=> But-2-enoyl-[acyl-carrier protein]. (3R)-3-Hydroxybutanoyl-[acyl-carrier protein] <=> But-2-enoyl-[acyl-carrier protein] + H2O (R04428, EC 2.3.1.-). Catalysed by fatty acid synthase, bacteria type: fas, UL82_09180.
Step 4: But-2-enoyl-[acyl-carrier protein] <=> Butyryl-[acp]. Butyryl-[acp] + NAD+ <=> But-2-enoyl-[acyl-carrier protein] + NADH + H+ (R04429, EC 2.3.1.-). Catalysed by fatty acid synthase, bacteria type: fas, UL82_09180.
Step 5: Butyryl-[acp] + Malonyl-[acyl-carrier protein] => 3-Oxohexanoyl-[acp]. Butyryl-[acp] + Malonyl-[acyl-carrier protein] <=> 3-Oxohexanoyl-[acp] + CO2 + Acyl-carrier protein (R04952, EC 2.3.1.-). Catalysed by fatty acid synthase, bacteria type: fas, UL82_09180.
Step 6: 3-Oxohexanoyl-[acp] <=> (3R)-3-Hydroxyhexanoyl-[acyl-carrier protein]. (3R)-3-Hydroxyhexanoyl-[acyl-carrier protein] + NADP+ <=> 3-Oxohexanoyl-[acp] + NADPH + H+ (R04953, EC 2.3.1.-). Catalysed by fatty acid synthase, bacteria type: fas, UL82_09180.
Step 7: (3R)-3-Hydroxyhexanoyl-[acyl-carrier protein] <=> trans-Hex-2-enoyl-[acp]. (3R)-3-Hydroxyhexanoyl-[acyl-carrier protein] <=> trans-Hex-2-enoyl-[acp] + H2O (R04954, EC 2.3.1.-). Catalysed by fatty acid synthase, bacteria type: fas, UL82_09180.
Step 8: trans-Hex-2-enoyl-[acp] <=> Hexanoyl-[acp]. Hexanoyl-[acp] + NAD+ <=> trans-Hex-2-enoyl-[acp] + NADH + H+ (R04955, EC 2.3.1.-). Catalysed by fatty acid synthase, bacteria type: fas, UL82_09180.
Step 9: Hexanoyl-[acp] + Malonyl-[acyl-carrier protein] => 3-Oxooctanoyl-[acp]. Hexanoyl-[acp] + Malonyl-[acyl-carrier protein] <=> 3-Oxooctanoyl-[acp] + CO2 + Acyl-carrier protein (R04957, EC 2.3.1.-). Catalysed by fatty acid synthase, bacteria type: fas, UL82_09180.
Step 10: 3-Oxooctanoyl-[acp] <=> (3R)-3-Hydroxyoctanoyl-[acyl-carrier protein]. (3R)-3-Hydroxyoctanoyl-[acyl-carrier protein] + NADP+ <=> 3-Oxooctanoyl-[acp] + NADPH + H+ (R04536, EC 2.3.1.-). Catalysed by fatty acid synthase, bacteria type: fas, UL82_09180.
Step 11: (3R)-3-Hydroxyoctanoyl-[acyl-carrier protein] <=> trans-Oct-2-enoyl-[acp]. (3R)-3-Hydroxyoctanoyl-[acyl-carrier protein] <=> trans-Oct-2-enoyl-[acp] + H2O (R04537, EC 2.3.1.-). Catalysed by fatty acid synthase, bacteria type: fas, UL82_09180.
Step 12: trans-Oct-2-enoyl-[acp] <=> Octanoyl-[acp]. Octanoyl-[acp] + NAD+ <=> trans-Oct-2-enoyl-[acp] + NADH + H+ (R04958, EC 2.3.1.-). Catalysed by fatty acid synthase, bacteria type: fas, UL82_09180.
Step 13: Octanoyl-[acp] + Malonyl-[acyl-carrier protein] => 3-Oxodecanoyl-[acp]. Octanoyl-[acp] + Malonyl-[acyl-carrier protein] <=> 3-Oxodecanoyl-[acp] + CO2 + Acyl-carrier protein (R04960, EC 2.3.1.-). Catalysed by fatty acid synthase, bacteria type: fas, UL82_09180.
Step 14: 3-Oxodecanoyl-[acp] <=> (3R)-3-Hydroxydecanoyl-[acyl-carrier protein]. (3R)-3-Hydroxydecanoyl-[acyl-carrier protein] + NADP+ <=> 3-Oxodecanoyl-[acp] + NADPH (R04534, EC 2.3.1.-). Catalysed by fatty acid synthase, bacteria type: fas, UL82_09180.
Step 15: (3R)-3-Hydroxydecanoyl-[acyl-carrier protein] <=> trans-Dec-2-enoyl-[acp]. (3R)-3-Hydroxydecanoyl-[acyl-carrier protein] <=> trans-Dec-2-enoyl-[acp] + H2O (R04535, EC 2.3.1.-). Catalysed by fatty acid synthase, bacteria type: fas, UL82_09180.
Step 16: trans-Dec-2-enoyl-[acp] <=> Decanoyl-[acp]. Decanoyl-[acp] + NAD+ <=> trans-Dec-2-enoyl-[acp] + NADH + H+ (R04961, EC 2.3.1.-). Catalysed by fatty acid synthase, bacteria type: fas, UL82_09180.
Step 17: Decanoyl-[acp] + Malonyl-[acyl-carrier protein] => 3-Oxododecanoyl-[acp]. Decanoyl-[acp] + Malonyl-[acyl-carrier protein] <=> 3-Oxododecanoyl-[acp] + CO2 + Acyl-carrier protein (R04963, EC 2.3.1.-). Catalysed by fatty acid synthase, bacteria type: fas, UL82_09180.
Step 18: 3-Oxododecanoyl-[acp] <=> (3R)-3-Hydroxydodecanoyl-[acyl-carrier protein]. (3R)-3-Hydroxydodecanoyl-[acyl-carrier protein] + NADP+ <=> 3-Oxododecanoyl-[acp] + NADPH + H+ (R04964, EC 2.3.1.-). Catalysed by fatty acid synthase, bacteria type: fas, UL82_09180.
Step 19: (3R)-3-Hydroxydodecanoyl-[acyl-carrier protein] <=> trans-Dodec-2-enoyl-[acp]. (3R)-3-Hydroxydodecanoyl-[acyl-carrier protein] <=> trans-Dodec-2-enoyl-[acp] + H2O (R04965, EC 2.3.1.-). Catalysed by fatty acid synthase, bacteria type: fas, UL82_09180.
Step 20: trans-Dodec-2-enoyl-[acp] <=> Dodecanoyl-[acyl-carrier protein]. Dodecanoyl-[acyl-carrier protein] + NAD+ <=> trans-Dodec-2-enoyl-[acp] + NADH + H+ (R04724, EC 2.3.1.-). Catalysed by fatty acid synthase, bacteria type: fas, UL82_09180.
Step 21: Dodecanoyl-[acyl-carrier protein] + Malonyl-[acyl-carrier protein] => 3-Oxotetradecanoyl-[acp]. Dodecanoyl-[acyl-carrier protein] + Malonyl-[acyl-carrier protein] <=> 3-Oxotetradecanoyl-[acp] + CO2 + Acyl-carrier protein (R04726, EC 2.3.1.-). Catalysed by fatty acid synthase, bacteria type: fas, UL82_09180.
Step 22: 3-Oxotetradecanoyl-[acp] <=> (3R)-3-Hydroxytetradecanoyl-[acyl-carrier protein]. (3R)-3-Hydroxytetradecanoyl-[acyl-carrier protein] + NADP+ <=> 3-Oxotetradecanoyl-[acp] + NADPH + H+ (R04566, EC 2.3.1.-). Catalysed by fatty acid synthase, bacteria type: fas, UL82_09180.
Step 23: (3R)-3-Hydroxytetradecanoyl-[acyl-carrier protein] <=> trans-Tetradec-2-enoyl-[acp]. (3R)-3-Hydroxytetradecanoyl-[acyl-carrier protein] <=> trans-Tetradec-2-enoyl-[acp] + H2O (R04568, EC 2.3.1.-). Catalysed by fatty acid synthase, bacteria type: fas, UL82_09180.
Step 24: trans-Tetradec-2-enoyl-[acp] <=> Tetradecanoyl-[acp]. Tetradecanoyl-[acp] + NAD+ <=> trans-Tetradec-2-enoyl-[acp] + NADH + H+ (R04966, EC 2.3.1.-). Catalysed by fatty acid synthase, bacteria type: fas, UL82_09180.
Step 25: Tetradecanoyl-[acp] + Malonyl-[acyl-carrier protein] => 3-Oxohexadecanoyl-[acp]. Tetradecanoyl-[acp] + Malonyl-[acyl-carrier protein] <=> 3-Oxohexadecanoyl-[acp] + CO2 + Acyl-carrier protein (R04968, EC 2.3.1.-). Catalysed by fatty acid synthase, bacteria type: fas, UL82_09180.
Step 26: 3-Oxohexadecanoyl-[acp] <=> (3R)-3-Hydroxypalmitoyl-[acyl-carrier protein]. (3R)-3-Hydroxypalmitoyl-[acyl-carrier protein] + NADP+ <=> 3-Oxohexadecanoyl-[acp] + NADPH + H+ (R04543, EC 2.3.1.-). Catalysed by fatty acid synthase, bacteria type: fas, UL82_09180.
Step 27: (3R)-3-Hydroxypalmitoyl-[acyl-carrier protein] <=> trans-Hexadec-2-enoyl-[acp]. (3R)-3-Hydroxypalmitoyl-[acyl-carrier protein] <=> trans-Hexadec-2-enoyl-[acp] + H2O (R04544, EC 2.3.1.-). Catalysed by fatty acid synthase, bacteria type: fas, UL82_09180.
Step 28: trans-Hexadec-2-enoyl-[acp] <=> Hexadecanoyl-[acp]. Hexadecanoyl-[acp] + NAD+ <=> trans-Hexadec-2-enoyl-[acp] + NADH + H+ (R04969, EC 2.3.1.-). Catalysed by fatty acid synthase, bacteria type: fas, UL82_09180.

## Fatty acid biosynthesis, initiation (module M00082, partly present)
Step 1: Acetyl-CoA <=> Malonyl-CoA. ATP + Acetyl-CoA + HCO3- <=> ADP + Orthophosphate + Malonyl-CoA (R00742, EC 6.4.1.2). Catalysed by acetyl-CoA/propionyl-CoA/long-chain acyl-CoA carboxylase, biotin carboxylase, biotin carboxyl carrier protein: bccA (UL82_02255).
Step 2: Malonyl-CoA => Malonyl-[acyl-carrier protein]. Malonyl-CoA + Acyl-carrier protein <=> CoA + Malonyl-[acyl-carrier protein] (R01626, EC 2.3.1.-). Catalysed by fatty acid synthase, bacteria type: fas, UL82_09180.
Step 3: From the substrate of step 1: Acetyl-CoA => Acetyl-[acyl-carrier protein]. Acetyl-CoA + Acyl-carrier protein <=> CoA + Acetyl-[acyl-carrier protein] (R01624, EC 2.3.1.-). Catalysed by fatty acid synthase, bacteria type: fas, UL82_09180.
Step 4: Acetyl-[acyl-carrier protein] + Malonyl-[acyl-carrier protein] => Acetoacetyl-[acp]. Reaction R04355 (fas, UL82_09180), as in step 1 of module M00083.

## Further reactions
* Hexadecanoic acid => Palmitoyl-CoA. ATP + Hexadecanoic acid + CoA <=> AMP + Palmitoyl-CoA + Diphosphate (R01280, EC 6.2.1.3). Catalysed by long-chain-fatty-acid---CoA ligase: fadD15 (UL82_03670), UL82_01185, UL82_00760.
* Hexadecanoyl-[acp] + Malonyl-[acyl-carrier protein] => 3-Oxostearoyl-[acp]. Hexadecanoyl-[acp] + Malonyl-[acyl-carrier protein] <=> 3-Oxostearoyl-[acp] + Acyl-carrier protein + CO2 (R07762, EC 2.3.1.-). Catalysed by fatty acid synthase, bacteria type: fas, UL82_09180.
* 3-Oxostearoyl-[acp] <=> (3R)-3-Hydroxyoctadecanoyl-[acyl-carrier protein]. 3-Oxostearoyl-[acp] + NADPH + H+ <=> (3R)-3-Hydroxyoctadecanoyl-[acyl-carrier protein] + NADP+ (R07763, EC 2.3.1.-). Catalysed by fatty acid synthase, bacteria type: fas, UL82_09180.
* (3R)-3-Hydroxyoctadecanoyl-[acyl-carrier protein] <=> (2E)-Octadecenoyl-[acp]. (3R)-3-Hydroxyoctadecanoyl-[acyl-carrier protein] <=> (2E)-Octadecenoyl-[acp] + H2O (R07764, EC 2.3.1.-). Catalysed by fatty acid synthase, bacteria type: fas, UL82_09180.
* (2E)-Octadecenoyl-[acp] <=> Octadecanoyl-[acyl-carrier protein]. (2E)-Octadecenoyl-[acp] + NADH + H+ <=> Octadecanoyl-[acyl-carrier protein] + NAD+ (R07765, EC 2.3.1.-). Catalysed by fatty acid synthase, bacteria type: fas, UL82_09180.
* Hexadecanoyl-[acp] => Palmitoyl-CoA. Hexadecanoyl-[acp] + CoA <=> Palmitoyl-CoA + Acyl-carrier protein (R10700, EC 2.3.1.-). Catalysed by fatty acid synthase, bacteria type: fas, UL82_09180.
* Long-chain fatty acid => Long-chain acyl-CoA. ATP + Long-chain fatty acid + CoA <=> AMP + Diphosphate + Long-chain acyl-CoA (R00390, EC 6.2.1.3). Catalysed by long-chain-fatty-acid---CoA ligase: fadD15, UL82_01185, UL82_00760.
* Malonyl-CoA + Acetyl-CoA => Long-chain acyl-CoA. Acetyl-CoA + n Malonyl-CoA + n NADPH + n NADH + 2n H+ <=> Long-chain acyl-CoA + n CoA + n CO2 + n NADP+ + n NAD+ + n H2O (R12328, EC 2.3.1.-). Catalysed by fatty acid synthase, bacteria type: fas, UL82_09180.

## Other genes on the map
* UL82_09205: acyl carrier protein [K02078]

## Modules complete in this genome
* beta-Oxidation, acyl-CoA synthesis (M00086)
* Fatty acid biosynthesis, elongation (M00083)
